MapMan bin: Protein modification > tyrosine sulfation
Species: Aquilegia oxysepala
Database: MapMan bin assignment (PLAZA 5.0)
Identifier: 18.6
Parent bin: Protein modification
Child terms with annotated genes: Protein modification > tyrosine sulfation > tyrosyl protein sulfotransferase (1)

Protein modification > tyrosine sulfation > tyrosyl protein sulfotransferase (1):
Aqoxy1G01223
